Interferon type I signaling
Bos taurus pathway, WikiPathways WP585
This pathway was inferred from Homo sapiens pathway WP585.gpml (WP585_r137059) with a 98.0% conversion rate.
Classified as: Jak-Stat signaling pathway; immune response pathway

The type I IFNs (IFNα family, IFNβ, IFNω, IFNε and IFNκ) all bind to and signal via the type I IFN receptor complex. The type I receptor consists of two main IFNAR1, IFNAR2c receptor chains and other accessory proteins. The pathway above  (WP585) describes the Type I Interferon signaling pathways and shows both classical IFN signaling via the JAK-STAT pathway (dark lines) and other non-canonical IFN signaling pathways.


Proteins on this pathway have targeted assays available via the CPTAC Assay Portal.

Interactions:
- IFNAR2 binds IFNAR1
- IFNAR1 -> 3xIFNAR2:JAK1:IFNAR1:TYK2 complex (dashed line)
- IFNAR1 binds GAB2 {P}
- 3xIFNAR2:JAK1:IFNAR1:TYK2 complex -> ZAP70
- 3xIFNAR2:JAK1:IFNAR1:TYK2 complex binds STAT3
- 3xIFNAR2:JAK1:IFNAR1:TYK2 complex -> STAT1
- 3xIFNAR2:JAK1:IFNAR1:TYK2 complex -> REL (dashed line)
- ZAP70 binds CRKL
- CRKL -> STAT5A {P}
- STAT3 binds STAT3
- STAT1 binds STAT3
- STAT1 binds GAS
- REL binds NFkB
- LCK binds ZAP70
- PRMT1 binds IFNAR1
- SOCS1 -| TYK2
- TYK2 -> IFNAR1
- TYK2 -> STAT5A {P}
- TYK2 -> VAV1 {P}
- TYK2 -> CBL {P}
- TYK2 -> STAT2 {P}:IRF9:STAT1 {P} complex
- TYK2 -> STAT1 {P}
- TYK2 binds STAT4
- VAV1 {P} -> RAC1
- RAC1 modifies RAC1
- RAC1 -> MAP3K1 {P}
- MAP3K1 {P} -> MAP2K6 {P}
- MAP3K1 {P} -> MAP2K3 {P}
- MAP2K6 {P} -> MAPK14 {P}
- MAPK14 {P} -> RPS6KA5 {P}
- MAPK14 {P} -> RPS6KA4 {P}
- RPS6KA5 {P} -> CREB1 {P}
- CREB1 {P} binds CREB
- RPS6KA4 {P} -> CREB1 {P}
- MAP2K3 {P} -> MAPK14 {P}
- CBL {P} binds FYN {P}
- CBL {P} binds CRKL {P}
- CRKL {P} binds RAPGEF1
- RAPGEF1 -> RAP1A
- STAT1 {P} binds STAT1 {P}
- STAT1 {P} binds GAS
- STAT4 binds STAT4
- SOCS3 -| 3xIFNAR2:JAK1:IFNAR1:TYK2 complex
- PTPN11 -| JAK1
- PTPN11 -| STAT2 {P}:IRF9:STAT1 {P} complex
- JAK1 binds IFNAR2
- JAK1 -> (IRS1, IRS2 {P})
- IFNAR2 -> STAT2 (dashed line)
- (IRS1, IRS2 {P}) binds PIK3R1
- PIK3R1 -> PIK3R2 {P}
- PIK3R1 -> PIK3CD
- PIK3R2 {P} -> PIK3CD
- PI3K complex (PIK3CD:PIK3R1:PIK3R2 {P} complex) -> MTOR
- MTOR -> mTORC1 (RPTOR:MLST8:MTOR complex)
- mTORC1 (RPTOR:MLST8:MTOR complex) -> RPS6KB1 {P}
- mTORC1 (RPTOR:MLST8:MTOR complex) -| EIF4EBP1 {P}
- RPS6KB1 {P} stimulates EIF4B
- RPS6KB1 {P} -| PDCD4
- RPS6KB1 {P} -> RPS6 {P}
- EIF4B -> EIF4A1
- EIF4A1 -> TRANSLATION INITIATION
- PDCD4 -| EIF4A1
- RPS6 {P} -> TRANSLATION INITIATION
- EIF4EBP1 {P} -| EIF4E
- EIF4E -> TRANSLATION INITIATION
- GTP binds RAC1
- GDP binds RAC1
- STAT1 {P} binds STAT2 {P}
- STAT2 {P} binds IRF9
- IRF9 binds GAS
- IRF9 binds ISRE
- 2xSTAT3 complex binds GAS
- PIAS3 -| Gamma activated sequence
- PIAS1 -| GAS
- PIAS1 -| ISRE

Also drawn, without a connecting line: PTPRC; STAT1; STAT3; MAPKAP1; PTPN6; RACK1; CRK {P}

Genes and proteins (54): GAB2, CRK, CBL, RAPGEF1, RPS6KB1, PTPN6, IFNAR2, JAK1, MAPKAP1, CRKL, EIF4E, PIAS1, EIF4EBP1, RPTOR, PDCD4, STAT3, IRS1, SOCS1, SOCS3, FYN, IFNAR1, STAT1, STAT2, EIF4B, PIK3CD, RAC1, PTPN11, MAP2K3, STAT4, ZAP70, PTPRC, IRF9, PIAS3, RPS6KA4, TYK2, MTOR, MLST8, EIF4A1, LCK, REL, CREB1, STAT5A, PRMT1, MAP2K6, RAP1A, IRS2, RPS6KA5, PIK3R1, VAV1, RPS6, MAP3K1, RACK1, MAPK14, PIK3R2

Metabolites: GTP, GDP

Diagram labels: Type I IFNs; Type I IFN receptor complex; Trans-signaling; Negative regulators of IFN signaling; ISGF3 complex; Interferon stimulated response element; Negative regulators of IFN transcription
Notes on components:
- IFNAR1: INTERFERON RECEPTOR
- IFNAR2: INTERFERON RECEPTOR
Literature for components:
- GAB2 {P}: PMID 17604604
- CRK {P}: PMID 10428508
- CBL {P}: PMID 8780698
- IFNAR2: PMID 7665574
- JAK1: PMID 8232552, 9305869
- CRKL {P}: PMID 9374471
- PIAS1: PMID 9724754
- IRS1: PMID 7608146
- SOCS1: PMID 9857039
- FYN {P}: PMID 9196040
- IFNAR1: PMID 2153461
- PTPN11: PMID 10022928, 8524272
- STAT4: PMID 10644731
- TYK2: PMID 8628273
- IRS2 {P}: PMID 8550573
- IFNAR2: PMID 9295335, 1468582, 24696235
- IFNAR2: PMID 8181059, 8496154, 7665574
References:
- Uddin S et al. (1995) Interferon-alpha engages the insulin receptor substrate-1 to associate with the phosphatidylinositol 3'-kinase. J Biol Chem. PMID 7608146
- Uddin S et al. (1999) Activation of the p38 mitogen-activated protein kinase by type I interferons. J Biol Chem. PMID 10514501
- Colamonici OR et al. (1993) Identification of a novel subunit of the type I interferon receptor localized to human chromosome 21. J Biol Chem. PMID 8496154
- Yan H et al. (1996) Molecular characterization of an alpha interferon receptor 1 subunit (IFNaR1) domain required for TYK2 binding and signal transduction. Mol Cell Biol. PMID 8628273
- Darnell JE Jr (1997) STATs and gene regulation. Science. PMID 9287210
- Domanski P et al. (1995) Cloning and expression of a long form of the beta subunit of the interferon alpha beta receptor that is required for signaling. J Biol Chem. PMID 7665574
- You M et al. (1999) Shp-2 tyrosine phosphatase functions as a negative regulator of the interferon-stimulated Jak/STAT pathway. Mol Cell Biol. PMID 10022928
- Liu X et al. (2011) MicroRNA-499-5p promotes cellular invasion and tumor metastasis in colorectal cancer by targeting FOXO4 and PDCD4. Carcinogenesis. PMID 21934092
- Uzé G et al. (1990) Genetic transfer of a functional human interferon alpha receptor into mouse cells: cloning and expression of its cDNA. Cell. PMID 2153461
- David M et al. (1995) Differential regulation of the alpha/beta interferon-stimulated Jak/Stat pathway by the SH2 domain-containing tyrosine phosphatase SHPTP1. Mol Cell Biol. PMID 8524272
- Uddin S et al. (1997) Interaction of p59fyn with interferon-activated Jak kinases. Biochem Biophys Res Commun. PMID 9196040
- Song MM et al. (1998) The suppressor of cytokine signaling (SOCS) 1 and SOCS3 but not SOCS2 proteins inhibit interferon-mediated antiviral and antiproliferative activities. J Biol Chem. PMID 9857039
- Novick D et al. (1994) The human interferon alpha/beta receptor: characterization and molecular cloning. Cell. PMID 8181059
- Platanias LC et al. (1996) The type I interferon receptor mediates tyrosine phosphorylation of insulin receptor substrate 2. J Biol Chem. PMID 8550573
- Fish EN et al. (1999) Activation of a CrkL-stat5 signaling complex by type I interferons. J Biol Chem. PMID 9872990
- Fu XY (1992) A transcription factor with SH2 and SH3 domains is directly activated by an interferon alpha-induced cytoplasmic protein tyrosine kinase(s). Cell. PMID 1638633
- Uddin S et al. (1996) Interaction of the c-cbl proto-oncogene product with the Tyk-2 protein tyrosine kinase. Biochem Biophys Res Commun. PMID 8780698
- Owczarek CM et al. (1997) Cloning and characterization of soluble and transmembrane isoforms of a novel component of the murine type I interferon receptor, IFNAR 2. J Biol Chem. PMID 9295335
- Farrar JD et al. (2000) Recruitment of Stat4 to the human interferon-alpha/beta receptor requires activated Stat2. J Biol Chem. PMID 10644731
- Gutch MJ et al. (1992) Tyrosine phosphorylation is required for activation of an alpha interferon-stimulated transcription factor. Proc Natl Acad Sci U S A. PMID 1280824
- Asangani IA et al. (2008) MicroRNA-21 (miR-21) post-transcriptionally downregulates tumor suppressor Pdcd4 and stimulates invasion, intravasation and metastasis in colorectal cancer. Oncogene. PMID 17968323
- Samarajiwa SA et al. (2014) Soluble IFN receptor potentiates in vivo type I IFN signaling and exacerbates TLR4-mediated septic shock. J Immunol. PMID 24696235
- Novick D et al. (1992) Soluble interferon-alpha receptor molecules are present in body fluids. FEBS Lett. PMID 1468582
- Ahmad S et al. (1997) The type I interferon receptor mediates tyrosine phosphorylation of the CrkL adaptor protein. J Biol Chem. PMID 9374471
- Müller M et al. (1993) The protein tyrosine kinase JAK1 complements defects in interferon-alpha/beta and -gamma signal transduction. Nature. PMID 8232552
- Schindler C et al. (1992) Interferon-dependent tyrosine phosphorylation of a latent cytoplasmic transcription factor. Science. PMID 1496401
- Baychelier F et al. (2007) Involvement of the Gab2 scaffolding adapter in type I interferon signalling. Cell Signal. PMID 17604604
- Platanias LC et al. (1999) CrkL and CrkII participate in the generation of the growth inhibitory effects of interferons on primary hematopoietic progenitors. Exp Hematol. PMID 10428508
- Beadling C et al. (1994) Activation of JAK kinases and STAT proteins by interleukin-2 and interferon alpha, but not the T cell antigen receptor, in human T lymphocytes. EMBO J. PMID 7988557
- Burfoot MS et al. (1997) Janus kinase-dependent activation of insulin receptor substrate 1 in response to interleukin-4, oncostatin M, and the interferons. J Biol Chem. PMID 9305869
- Uddin S et al. (1997) The IRS-pathway operates distinctively from the Stat-pathway in hematopoietic cells and transduces common and distinct signals during engagement of the insulin or interferon-alpha receptors. Blood. PMID 9326223
- Liu B et al. (1998) Inhibition of Stat1-mediated gene activation by PIAS1. Proc Natl Acad Sci U S A. PMID 9724754